Pathway: Glycerophospholipid metabolism - Spiroplasma culicicola
KEGG pathway scq00564
Organism: Spiroplasma culicicola (Prokaryotes > Bacteria > Mycoplasmatota > Spiroplasma)
Genes are placed on KEGG's reference pathway by orthology. The organism may not use every step.
Class: Metabolism > Lipid metabolism

[Reactions]
  Phosphatidate => CDP-diacylglycerol. CTP + Phosphatidate <=> Diphosphate + CDP-diacylglycerol (R01799, EC 2.7.7.41). Catalysed by phosphatidate cytidylyltransferase: cdsA (SCULI_v1c07460).
  sn-Glycero-3-phosphocholine => sn-Glycerol 3-phosphate + Choline. sn-Glycero-3-phosphocholine + H2O <=> Choline + sn-Glycerol 3-phosphate (R01030, EC 3.1.4.46). Catalysed by glycerophosphoryl diester phosphodiesterase: glpQ (SCULI_v1c00690).
  sn-Glycerol 3-phosphate <=> Glycerone phosphate. sn-Glycerol 3-phosphate + NAD+ <=> Glycerone phosphate + NADH + H+ (R00842, EC 1.1.1.94). Catalysed by glycerol-3-phosphate dehydrogenase (NAD(P)+): gpsA (SCULI_v1c03210).
  1-Acyl-sn-glycerol 3-phosphate => Phosphatidate. Phosphatidate + CoA <=> 1-Acyl-sn-glycerol 3-phosphate + Acyl-CoA (R02241, EC 2.3.1.51). Catalysed by 1-acyl-sn-glycerol-3-phosphate acyltransferase: plsC (SCULI_v1c07570).
  sn-Glycerol 3-phosphate <=> Glycerone phosphate. sn-Glycerol 3-phosphate + NADP+ <=> Glycerone phosphate + NADPH + H+ (R00844, EC 1.1.1.94). Catalysed by glycerol-3-phosphate dehydrogenase (NAD(P)+): gpsA.
  sn-Glycerol 3-phosphate <=> Glycerone phosphate. sn-Glycerol 3-phosphate + FAD <=> Glycerone phosphate + FADH2 (R00848, EC 1.1.5.3). Catalysed by glycerol-3-phosphate dehydrogenase: glpO (SCULI_v1c00680).
  sn-Glycerol 3-phosphate => 1-Acyl-sn-glycerol 3-phosphate. Acyl phosphate + sn-Glycerol 3-phosphate <=> 1-Acyl-sn-glycerol 3-phosphate + Orthophosphate (R12241, EC 2.3.1.275). Catalysed by acyl phosphate:glycerol-3-phosphate acyltransferase: plsY (SCULI_v1c05480).
  sn-Glycero-3-phosphoethanolamine => Ethanolamine + sn-Glycerol 3-phosphate. sn-Glycero-3-phosphoethanolamine + H2O <=> Ethanolamine + sn-Glycerol 3-phosphate (R01470, EC 3.1.4.46). Catalysed by glycerophosphoryl diester phosphodiesterase: glpQ.
  CDP-diacylglycerol => Phosphatidylglycerophosphate. CDP-diacylglycerol + sn-Glycerol 3-phosphate <=> CMP + Phosphatidylglycerophosphate (R01801, EC 2.7.8.5). Catalysed by CDP-diacylglycerol---glycerol-3-phosphate 3-phosphatidyltransferase: pgsA (SCULI_v1c08860).
  Phosphatidylglycerophosphate => Phosphatidylglycerol. Phosphatidylglycerophosphate + H2O <=> Phosphatidylglycerol + Orthophosphate (R02029, EC 3.1.3.27). Catalysed by phosphatidylglycerophosphatase: yqeG (SCULI_v1c05410).
